Multi-process regulation > RAM (Regulation of Ace2 and Morphogenesis) signalling > protein kinase component (NDR)
Spirodela polyrhiza, MapMan bin assignment (PLAZA 5.0)

Identifier: 27.12.1
Parent bin: Multi-process regulation > RAM (Regulation of Ace2 and Morphogenesis) signalling

Genes assigned to this bin (4):
Spipo0G0043600, Spipo1G0005300, Spipo21G0022600, Spipo32G0003900
